One subsystem of EMBL GEMs Acinetobacter qingfengensis ANC 4671, a genome-scale metabolic model of Acinetobacter qingfengensis ANC 4671: 176 reactions and 75 genes.
The model file names no subsystems; reactions are grouped by the subsystem or pathway that their identifiers have in BiGG, VMH, KEGG or MetaCyc, so a group may be only a fragment of its pathway.

- 1,2-Diacyl-sn-glycerol (ditetradec-7-enoyl, n-C14:1) [periplasm] -> 1,2-Diacyl-sn-glycerol (ditetradec-7-enoyl, n-C14:1) [cytosol]. 1,2 diacylglycerol transport via flipping (periplasm to cytoplasm, n-C14:1), no gene assigned.
- 1,2-Diacyl-sn-glycerol (dihexadec-9-enoyl, n-C16:1) [periplasm] -> 1,2-Diacyl-sn-glycerol (dihexadec-9-enoyl, n-C16:1) [cytosol]. 1,2 diacylglycerol transport via flipping (periplasm to cytoplasm, n-C16:1), no gene assigned.
- (R)-Propane-1,2-diol [periplasm] <-> (R)-Propane-1,2-diol [cytosol]. (R)-Propane-1,2-diol facilitated transport (periplasm), no gene assigned.
- 2-Acyl-sn-glycero-3-phosphoethanolamine (n-C12:0) [periplasm] -> 2-Acyl-sn-glycero-3-phosphoethanolamine (n-C12:0) [cytosol]. 2-Acyl-sn-glycero-3-phosphoethanolamine (n-C12:0) transporter via facilitated diffusion (periplasm), no gene assigned.
- 2-Acyl-sn-glycero-3-phosphoethanolamine (n-C14:0) [periplasm] -> 2-Acyl-sn-glycero-3-phosphoethanolamine (n-C14:0) [cytosol]. 2-Acyl-sn-glycero-3-phosphoethanolamine (n-C14:0) transporter via facilitated diffusion (periplasm), no gene assigned.
- 2-Acyl-sn-glycero-3-phosphoethanolamine (n-C14:1) [periplasm] -> 2-Acyl-sn-glycero-3-phosphoethanolamine (n-C14:1) [cytosol]. 2-Acyl-sn-glycero-3-phosphoethanolamine (n-C14:1) transporter via facilitated diffusion (periplasm), no gene assigned.
- 2-Acyl-sn-glycero-3-phosphoethanolamine (n-C16:0) [periplasm] -> 2-Acyl-sn-glycero-3-phosphoethanolamine (n-C16:0) [cytosol]. 2-Acyl-sn-glycero-3-phosphoethanolamine (n-C16:0) transporter via facilitated diffusion (periplasm), no gene assigned.
- 2-Acyl-sn-glycero-3-phosphoethanolamine (n-C16:1) [periplasm] -> 2-Acyl-sn-glycero-3-phosphoethanolamine (n-C16:1) [cytosol]. 2-Acyl-sn-glycero-3-phosphoethanolamine (n-C16:1) transporter via facilitated diffusion (periplasm), no gene assigned.
- 2-Acyl-sn-glycero-3-phosphoethanolamine (n-C18:0) [periplasm] -> 2-Acyl-sn-glycero-3-phosphoethanolamine (n-C18:0) [cytosol]. 2-Acyl-sn-glycero-3-phosphoethanolamine (n-C18:0) transporter via facilitated diffusion (periplasm), no gene assigned.
- 2-Acyl-sn-glycero-3-phosphoethanolamine (n-C18:1) [periplasm] -> 2-Acyl-sn-glycero-3-phosphoethanolamine (n-C18:1) [cytosol]. 2-Acyl-sn-glycero-3-phosphoethanolamine (n-C18:1) transporter via facilitated diffusion (periplasm), no gene assigned.
- 2-Acyl-sn-glycero-3-phosphoglycerol (n-C12:0) [periplasm] -> 2-Acyl-sn-glycero-3-phosphoglycerol (n-C12:0) [cytosol]. 2-Acyl-sn-glycero-3-phosphoglycerol (n-C12:0) transporter via facilitated diffusion (periplasm), no gene assigned.
- 2-Acyl-sn-glycero-3-phosphoglycerol (n-C14:0) [periplasm] -> 2-Acyl-sn-glycero-3-phosphoglycerol (n-C14:0) [cytosol]. 2-Acyl-sn-glycero-3-phosphoglycerol (n-C14:0) transporter via facilitated diffusion (periplasm), no gene assigned.
- 2-Acyl-sn-glycero-3-phosphoglycerol (n-C14:1) [periplasm] -> 2-Acyl-sn-glycero-3-phosphoglycerol (n-C14:1) [cytosol]. 2-Acyl-sn-glycero-3-phosphoglycerol (n-C14:1) transporter via facilitated diffusion (periplasm), no gene assigned.
- 2-Acyl-sn-glycero-3-phosphoglycerol (n-C16:0) [periplasm] -> 2-Acyl-sn-glycero-3-phosphoglycerol (n-C16:0) [cytosol]. 2-Acyl-sn-glycero-3-phosphoglycerol (n-C16:0) transporter via facilitated diffusion (periplasm), no gene assigned.
- 2-Acyl-sn-glycero-3-phosphoglycerol (n-C16:1) [periplasm] -> 2-Acyl-sn-glycero-3-phosphoglycerol (n-C16:1) [cytosol]. 2-Acyl-sn-glycero-3-phosphoglycerol (n-C16:1) transporter via facilitated diffusion (periplasm), no gene assigned.
- 2-Acyl-sn-glycero-3-phosphoglycerol (n-C18:0) [periplasm] -> 2-Acyl-sn-glycero-3-phosphoglycerol (n-C18:0) [cytosol]. 2-Acyl-sn-glycero-3-phosphoglycerol (n-C18:0) transporter via facilitated diffusion (periplasm), no gene assigned.
- 2-Acyl-sn-glycero-3-phosphoglycerol (n-C18:1) [periplasm] -> 2-Acyl-sn-glycero-3-phosphoglycerol (n-C18:1) [cytosol]. 2-Acyl-sn-glycero-3-phosphoglycerol (n-C18:1) transporter via facilitated diffusion (periplasm), no gene assigned.
- H+ [periplasm] + 2-Dehydro-D-gluconate [periplasm] -> H+ [cytosol] + 2-Dehydro-D-gluconate [cytosol]. 2DHGLCNkt tpp, no gene assigned.
- H+ [periplasm] + 3,4-Dihydroxybenzoate [periplasm] <-> H+ [cytosol] + 3,4-Dihydroxybenzoate [cytosol]. 3,4DHBZ1t LPAREN pp RPAREN, encoded by WP_070069200.1.
- 3,4-Dihydroxy-trans-cinnamate [periplasm] <-> 3,4-Dihydroxy-trans-cinnamate [cytosol]. DHCINM transport via diffusion   periplasm, no gene assigned.
- H+ [periplasm] + 3-Oxoadipate [periplasm] <-> H+ [cytosol] + 3-Oxoadipate [cytosol]. 3OXOADPt LPAREN pp RPAREN, encoded by WP_070068378.1.
- H+ [periplasm] + 4-Hydroxyphenylacetate [periplasm] -> H+ [cytosol] + 4-Hydroxyphenylacetate [cytosol]. 4 hydroxyphenylacetate transport in via proton symport periplasm, encoded by WP_070070177.1.
- 5-Dehydro-D-gluconate [periplasm] + H+ [periplasm] <-> 5-Dehydro-D-gluconate [cytosol] + H+ [cytosol]. 5-Dehydro-D-gluconate transport via proton symport, reversible (periplasm), no gene assigned.
- 4-Aminobutanoate [periplasm] + H+ [periplasm] -> 4-Aminobutanoate [cytosol] + H+ [cytosol]. 4-aminobutyrate transport in via proton symport (periplasm), encoded by WP_081409153.1.
- Acetaldehyde [periplasm] <-> Acetaldehyde [cytosol]. Acetaldehyde reversible transport (periplasm), spontaneous (no gene).
- Cis-Aconitate [periplasm] -> Cis-Aconitate [cytosol]. Cisaconitate transport periplasm, no gene assigned.
- O-Acetyl-L-serine [cytosol] -> O-Acetyl-L-serine [periplasm]. O-Acetyl-L-serine export via facilitated transport, encoded by WP_070070501.1.
- Acetate [periplasm] + H+ [periplasm] <-> Acetate [cytosol] + H+ [cytosol]. Acetate reversible transport via proton symport (periplasm), encoded by WP_070070542.1.
- Acetate [periplasm] + Sodium [periplasm] <-> Acetate [cytosol] + Sodium [cytosol]. Na+/Acetate symport (periplasm), encoded by WP_070070913.1.
- Adenine [periplasm] + H+ [periplasm] <-> Adenine [cytosol] + H+ [cytosol]. Adenine transport via proton symport (reversible) (periplasm), encoded by WP_070068491.1 or WP_070069246.1.
- 2-Oxoglutarate [periplasm] + H+ [periplasm] <-> 2-Oxoglutarate [cytosol] + H+ [cytosol]. 2-oxoglutarate reversible transport via symport (periplasm), encoded by WP_070068378.1.
- L-Alanine [periplasm] + H+ [periplasm] -> L-Alanine [cytosol] + H+ [cytosol]. L-alanine transport in via proton symport (periplasm), encoded by WP_070068448.1.
- Allantoin [periplasm] + H+ [periplasm] <-> Allantoin [cytosol] + H+ [cytosol]. Allantoin transport in via proton symport (periplasm), encoded by WP_070068902.1.
- ATP [cytosol] + H2O [cytosol] + L-Aspartate [periplasm] -> ADP [cytosol] + L-Aspartate [cytosol] + H+ [cytosol] + Phosphate [cytosol]. L-aspartate transport via ABC system (periplasm) (EC 3.6.3.21), encoded by WP_070068379.1 and WP_070068380.1 and WP_070068381.1 and WP_070068382.1.
- L-Aspartate [periplasm] + 2 H+ [periplasm] -> L-Aspartate [cytosol] + 2 H+ [cytosol]. Aspartate transport via proton symport (2 H) (periplasm), encoded by WP_070070542.1.
- L-Aspartate [periplasm] + H+ [periplasm] -> L-Aspartate [cytosol] + H+ [cytosol]. L-aspartate transport in via proton symport (periplasm), encoded by WP_081409265.1.
- Beta-Alanine [periplasm] + H+ [periplasm] -> Beta-Alanine [cytosol] + H+ [cytosol]. Beta-alanine transport in via proton symport (periplasm), encoded by WP_070068448.1.
- H+ [periplasm] + Butanol [periplasm] <-> H+ [cytosol] + Butanol [cytosol]. Butanol transport via proton symport (periplasm), no gene assigned.
- ATP [cytosol] + H2O [cytosol] + Butanesulfonate [periplasm] -> ADP [cytosol] + Butanesulfonate [cytosol] + H+ [cytosol] + Phosphate [cytosol]. Butanesulfonate transport via ABC system (periplasm), encoded by WP_070069047.1 and WP_070069821.1 and WP_070069822.1.
- Butyrate (n-C4:0) [periplasm] + H+ [periplasm] <-> Butyrate (n-C4:0) [cytosol] + H+ [cytosol]. Butyrate transport via proton symport, reversible (periplasm), no gene assigned.
- H+ [periplasm] + Benzoate [periplasm] -> H+ [cytosol] + Benzoate [cytosol]. Benzoate transport in via proton symport (periplasm), encoded by WP_070069549.1 or WP_070070542.1.
- Choline [periplasm] + H+ [periplasm] -> Choline [cytosol] + H+ [cytosol]. Choline transport via proton symport (periplasm), encoded by WP_070068383.1 or WP_070070707.1.
- Phosphoenolpyruvate [cytosol] + N,N'-diacetylchitobiose [periplasm] -> Diacetylchitobiose-6-phosphate [cytosol] + Pyruvate [cytosol]. Chitobiose transport via PEP:Pyr PTS (periplasm), encoded by WP_070070468.1.
- Citrate [periplasm] + H+ [periplasm] -> Citrate [cytosol] + H+ [cytosol]. CITt kt, encoded by WP_070070389.1.
- CO2 [periplasm] <-> CO2 [cytosol]. CO2 transporter via diffusion (periplasm), spontaneous (no gene).
- Coniferol [periplasm] <-> Coniferol [cytosol]. Conyferyl alcohol transport via diffusion   periplasm, no gene assigned.
- D-Carnitine [periplasm] + H+ [periplasm] <-> D-Carnitine [cytosol] + H+ [cytosol]. D-carnitine outward transport (H+ antiport), encoded by WP_070068624.1.
- L-Carnitine [periplasm] + H+ [periplasm] <-> L-Carnitine [cytosol] + H+ [cytosol]. L-carnitine outward transport (H+ antiport), encoded by WP_070068624.1.
- ATP [cytosol] + H2O [cytosol] + Chromate [periplasm] -> ADP [cytosol] + H+ [cytosol] + Phosphate [cytosol] + Chromate [cytosol]. Chromate transport via ABC system (periplasm), encoded by WP_070068677.1 and WP_070068678.1 and WP_070068679.1 and WP_070069526.1.
- ATP [cytosol] + H2O [cytosol] + Crotonobetaine [periplasm] -> ADP [cytosol] + Crotonobetaine [cytosol] + H+ [cytosol] + Phosphate [cytosol]. Crotonobetaine transport via ABC system (periplasm), no gene assigned.
- Crotonobetaine [periplasm] + H+ [periplasm] <-> Crotonobetaine [cytosol] + H+ [cytosol]. Cronobetaine outward transport (H+ antiport), encoded by WP_070068624.1.
- D-Alanine [periplasm] + H+ [periplasm] -> D-Alanine [cytosol] + H+ [cytosol]. D-alanine transport in via proton symport (periplasm), encoded by WP_070068448.1.
- Dihydroxyacetone [periplasm] <-> Dihydroxyacetone [cytosol]. Dihydroxyacetone transport via facilitated diffusion (periplasm), no gene assigned.
- H+ [periplasm] + D-Lactate [periplasm] <-> H+ [cytosol] + D-Lactate [cytosol]. D-lactate transport via proton symport (periplasm), encoded by WP_070070075.1.
- H+ [periplasm] + D-Serine [periplasm] -> H+ [cytosol] + D-Serine [cytosol]. D-serine transport in via proton symport (periplasm), encoded by WP_070068448.1.
- ATP [cytosol] + H2O [cytosol] + Ethanesulfonate [periplasm] -> ADP [cytosol] + Ethanesulfonate [cytosol] + H+ [cytosol] + Phosphate [cytosol]. Ethanesulfonate transport via ABC system (periplasm), encoded by (WP_070069047.1 and WP_070069821.1 and WP_070069822.1) or (WP_070069819.1 and WP_070069821.1 and WP_070069822.1).
- Ethanol [periplasm] <-> Ethanol [cytosol]. Ethanol reversible transport via diffusion (periplasm), spontaneous (no gene).
- Formaldehyde [periplasm] <-> Formaldehyde [cytosol]. Formaldehyde transport via diffusion (periplasm), spontaneous (no gene).
- GTP [cytosol] + H2O [cytosol] + Fe2+ [periplasm] -> Fe2+ [cytosol] + GDP [cytosol] + H+ [cytosol] + Phosphate [cytosol]. Iron (II) transport via ABC system (GTP) (periplasm), encoded by WP_070068413.1.
- GTP [cytosol] + H2O [cytosol] + Fe3+ [periplasm] -> Fe3+ [cytosol] + GDP [cytosol] + H+ [cytosol] + Phosphate [cytosol]. Iron (III) transport via ABC system (GTP) (periplasm), encoded by WP_070068413.1.
- Enterochelin [cytosol] + H+ [periplasm] -> H+ [cytosol] + Enterochelin [periplasm]. Enterochelin transport (secretion), encoded by WP_070071015.1.
- Fumarate [periplasm] + 2 H+ [periplasm] -> Fumarate [cytosol] + 2 H+ [cytosol]. Fumarate transport via proton symport (2 H) (periplasm), encoded by WP_070070542.1.
- ATP [cytosol] + H2O [cytosol] + Sn-Glycero-3-phosphocholine [periplasm] -> ADP [cytosol] + Sn-Glycero-3-phosphocholine [cytosol] + H+ [cytosol] + Phosphate [cytosol]. Sn-glycerol-3-phosphocholine transport via ABC system (periplasm), no gene assigned.
- ATP [cytosol] + H2O [cytosol] + Glycerophosphoglycerol [periplasm] -> ADP [cytosol] + Glycerophosphoglycerol [cytosol] + H+ [cytosol] + Phosphate [cytosol]. Sn-glycerol-3-phosphoglycerol transport via ABC system (periplasm), no gene assigned.
- ATP [cytosol] + H2O [cytosol] + Glycerophosphoserine [periplasm] -> ADP [cytosol] + Glycerophosphoserine [cytosol] + H+ [cytosol] + Phosphate [cytosol]. Sn-glycerol-3-phosphoserine transport via ABC system (periplasm), no gene assigned.
- D-Glucuronate [periplasm] + H+ [periplasm] <-> D-Glucuronate [cytosol] + H+ [cytosol]. D-glucuronate transport via proton symport, reversible (periplasm), no gene assigned.
- ATP [cytosol] + H2O [cytosol] + L-Glutamate [periplasm] -> ADP [cytosol] + L-Glutamate [cytosol] + H+ [cytosol] + Phosphate [cytosol]. L-glutamate transport via ABC system (periplasm) (EC 3.6.3.21), encoded by WP_070068379.1 and WP_070068380.1 and WP_070068381.1 and WP_070068382.1.
- L-Glutamate [periplasm] + H+ [periplasm] <-> L-Glutamate [cytosol] + H+ [cytosol]. L-glutamate transport via proton symport, reversible (periplasm), encoded by WP_081409265.1.
- L-Glutamate [periplasm] + Sodium [periplasm] -> L-Glutamate [cytosol] + Sodium [cytosol]. Na+/glutamate symport (periplasm), encoded by WP_070068467.1.
- Glycine betaine [periplasm] + H+ [periplasm] -> Glycine betaine [cytosol] + H+ [cytosol]. Glycine betaine transport via proton symport (periplasm), encoded by WP_070068624.1.
- ATP [cytosol] + H2O [cytosol] + Glycerol 2-phosphate [periplasm] -> ADP [cytosol] + Glycerol 2-phosphate [cytosol] + H+ [cytosol] + Phosphate [cytosol]. Sn-Glycerol 2-phosphate transport via ABC system (periplasm), no gene assigned.
- (R)-Glycerate [periplasm] + H+ [periplasm] <-> (R)-Glycerate [cytosol] + H+ [cytosol]. D-glycerate transport via proton symport, reversible (periplasm), no gene assigned.
- Glycolate [periplasm] + H+ [periplasm] <-> Glycolate [cytosol] + H+ [cytosol]. Glycolate transport via proton symport, reversible (periplasm), encoded by WP_070070075.1.
- Glycolate [periplasm] + Sodium [periplasm] -> Glycolate [cytosol] + Sodium [cytosol]. Glycolate transport via sodium symport (periplasm), encoded by WP_070070913.1.
- Glycerol [cytosol] <-> Glycerol [periplasm]. Glycerol transport via channel (periplasm), spontaneous (no gene).
- Glycine [periplasm] + H+ [periplasm] -> Glycine [cytosol] + H+ [cytosol]. Glycine transport in via proton symport (periplasm), encoded by WP_070068448.1.
- ATP [cytosol] + H2O [cytosol] + Reduced glutathione [periplasm] -> ADP [cytosol] + Reduced glutathione [cytosol] + H+ [cytosol] + Phosphate [cytosol]. Reduced glutathione via ABC system (periplasm), encoded by (WP_070070023.1 and WP_070070116.1 and WP_070070117.1 and WP_070070119.1) or (WP_070070115.1 and WP_070070116.1 and WP_070070117.1 and WP_070070119.1).
- Guanine [periplasm] + H+ [periplasm] -> Guanine [cytosol] + H+ [cytosol]. Guanine transport in via proton symport (periplasm), encoded by WP_070068491.1.
- H2O [periplasm] <-> H2O [cytosol]. H2O transport via diffusion (periplasm), spontaneous (no gene).
- Hydrogen sulfide [cytosol] -> Hydrogen sulfide [periplasm]. H2s transport (periplasm), spontaneous (no gene).
- 3-hydroxycinnamic acid [periplasm] + H+ [periplasm] <-> 3-hydroxycinnamic acid [cytosol] + H+ [cytosol]. 3-hydroxycinnamic acid transport via proton symport, reversible (periplasm), encoded by WP_070070346.1 or WP_070070988.1.
- H+ [periplasm] + Hexanoate (n-C6:0) [periplasm] <-> H+ [cytosol] + Hexanoate (n-C6:0) [cytosol]. Hexanoate transport via proton symport, reversible (periplasm), no gene assigned.
- H+ [periplasm] + L-Histidine [periplasm] <-> H+ [cytosol] + L-Histidine [cytosol]. L-histidine reversible transport via proton symport (periplasm), encoded by WP_070070206.1.
- L-Homoserine [cytosol] + H+ [periplasm] -> H+ [cytosol] + L-Homoserine [periplasm]. L-homoserineserine efflux via proton symport, encoded by WP_070069335.1 or WP_070070983.1.
- 3-(3-hydroxy-phenyl)propionate [periplasm] + H+ [periplasm] <-> 3-(3-hydroxy-phenyl)propionate [cytosol] + H+ [cytosol]. 3-(3-hydroxyphenyl)propionate transport via proton symport, reversible (periplasm), encoded by WP_070070346.1 or WP_070070988.1.
- H+ [periplasm] + Isocitrate [periplasm] <-> H+ [cytosol] + Isocitrate [cytosol]. ICITt kt, encoded by WP_070070389.1.
- H+ [periplasm] + L-Isoleucine [periplasm] <-> H+ [cytosol] + L-Isoleucine [cytosol]. L-isoleucine reversible transport via proton symport (periplasm), encoded by WP_070070776.1.
- H+ [cytosol] + Indole [cytosol] -> H+ [periplasm] + Indole [periplasm]. Indole transport via proton symport, irreversible (periplasm), encoded by WP_070068588.1 or (WP_070068366.1 and WP_070068588.1) or (WP_070068366.1 and WP_070068588.1 and WP_070070211.1).
- ATP [cytosol] + H2O [cytosol] + Isethionic acid [periplasm] -> ADP [cytosol] + H+ [cytosol] + Isethionic acid [cytosol] + Phosphate [cytosol]. Isethionate transport via ABC system (periplasm), encoded by (WP_070069047.1 and WP_070069821.1 and WP_070069822.1) or (WP_070069819.1 and WP_070069821.1 and WP_070069822.1).
- ATP [cytosol] + H2O [cytosol] + KDO(2)-lipid IV(A) [cytosol] -> ADP [cytosol] + H+ [cytosol] + Phosphate [cytosol] + KDO(2)-lipid IV(A) [periplasm]. KDO(2)-lipid IV A transport via ABC system (periplasm), encoded by WP_070068656.1 or WP_070069078.1 or WP_070069714.1.
- L-alanine-L-glutamate [periplasm] + H+ [periplasm] -> L-alanine-L-glutamate [cytosol] + H+ [cytosol]. L-alanyl-L-glutamate transport in via proton symport (periplasm), no gene assigned.
- Lactose [cytosol] + H+ [periplasm] -> H+ [cytosol] + Lactose [periplasm]. Lactose transport via proton aniport (periplasm), encoded by WP_070068886.1.
- H+ [periplasm] + L-Leucine [periplasm] <-> H+ [cytosol] + L-Leucine [cytosol]. L-leucine reversible transport via proton symport (periplasm), encoded by WP_070070776.1.
- H+ [periplasm] + L-Lactate [periplasm] <-> H+ [cytosol] + L-Lactate [cytosol]. L-lactate reversible transport via proton symport (periplasm), encoded by WP_070070075.1.
- 2 H+ [periplasm] + D-Malate [periplasm] -> 2 H+ [cytosol] + D-Malate [cytosol]. D-Malate transport via proton symport (2 H) (periplasm), encoded by WP_070070542.1.
- 2 H+ [periplasm] + L-Malate [periplasm] -> 2 H+ [cytosol] + L-Malate [cytosol]. Malate transport via proton symport (2 H) (periplasm), encoded by WP_070070542.1.
- Phosphoenolpyruvate [cytosol] + D-Mannose [periplasm] -> D-Mannose 6-phosphate [cytosol] + Pyruvate [cytosol]. D-mannose transport via PEP:Pyr PTS (periplasm), no gene assigned.
- Melibiose [cytosol] + H+ [periplasm] -> H+ [cytosol] + Melibiose [periplasm]. Melibiose transport in via antiport (periplasm), encoded by WP_070068886.1.
- Methanol [periplasm] <-> Methanol [cytosol]. Methanol reversible transport via diffusion (periplasm), spontaneous (no gene).
- ATP [cytosol] + H2O [cytosol] + L-Methionine [periplasm] -> ADP [cytosol] + H+ [cytosol] + L-Methionine [cytosol] + Phosphate [cytosol]. L-methionine transport via ABC system (periplasm), encoded by (WP_070069468.1 and WP_070070254.1) or (WP_070069468.1 and WP_070070254.1 and WP_070070257.1).
- H+ [periplasm] + S-Methyl-L-methionine [periplasm] -> H+ [cytosol] + S-Methyl-L-methionine [cytosol]. S-methylmethionine permease (periplasm), encoded by WP_070068885.1.
- ATP [cytosol] + H2O [cytosol] + Methanesulfonate [periplasm] -> ADP [cytosol] + H+ [cytosol] + Methanesulfonate [cytosol] + Phosphate [cytosol]. Methanesulfonate transport via ABC system (periplasm), encoded by (WP_070069047.1 and WP_070069821.1 and WP_070069822.1) or (WP_070069819.1 and WP_070069821.1 and WP_070069822.1).
- Nicotinate [periplasm] -> Nicotinate [cytosol]. Nicotinic acid uptake (periplasm), no gene assigned.
- NMN [periplasm] -> NMN [cytosol]. NMN permease (periplasm), encoded by WP_070070551.1.
- 2 H+ [periplasm] + Oxaloacetate [periplasm] -> 2 H+ [cytosol] + Oxaloacetate [cytosol]. Oxaloacetate transport via proton symport 2 H  periplasm, encoded by WP_070070542.1 or WP_070070983.1.
- 2 H+ [periplasm] + Orotate [periplasm] -> 2 H+ [cytosol] + Orotate [cytosol]. Orotate transport via proton symport (2 H) (periplasm), encoded by WP_070070542.1.
- Formate [cytosol] + Oxalate [periplasm] <-> Oxalate [cytosol] + Formate [periplasm]. Oxalate:Formate antiporter (periplasm), no gene assigned.
- ATP [cytosol] + H2O [cytosol] + 1,2-didodecanoyl-sn-glycerol 3-phosphate [cytosol] -> ADP [cytosol] + H+ [cytosol] + Phosphate [cytosol] + 1,2-didodecanoyl-sn-glycerol 3-phosphate [periplasm]. Phosphatidate transport via ABC system (n-C12:0, periplasm), encoded by WP_070068656.1 or WP_070069078.1 or WP_070069714.1.
- ATP [cytosol] + H2O [cytosol] + 1,2-ditetradecanoyl-sn-glycerol 3-phosphate [cytosol] -> ADP [cytosol] + H+ [cytosol] + Phosphate [cytosol] + 1,2-ditetradecanoyl-sn-glycerol 3-phosphate [periplasm]. Phosphatidate transport via ABC system (n-C14:0, periplasm), encoded by WP_070068656.1 or WP_070069078.1 or WP_070069714.1.
- ATP [cytosol] + H2O [cytosol] + 1,2-ditetradec-7-enoyl-sn-glycerol 3-phosphate [cytosol] -> ADP [cytosol] + H+ [cytosol] + Phosphate [cytosol] + 1,2-ditetradec-7-enoyl-sn-glycerol 3-phosphate [periplasm]. Phosphatidate transport via ABC system (n-C14:1, periplasm), encoded by WP_070068656.1 or WP_070069078.1 or WP_070069714.1.
- ATP [cytosol] + H2O [cytosol] + 1,2-dihexadecanoyl-sn-glycerol 3-phosphate [cytosol] -> ADP [cytosol] + H+ [cytosol] + Phosphate [cytosol] + 1,2-dihexadecanoyl-sn-glycerol 3-phosphate [periplasm]. Phosphatidate transport via ABC system (n-C16:0, periplasm), encoded by WP_070068656.1 or WP_070069078.1 or WP_070069714.1.
- ATP [cytosol] + H2O [cytosol] + 1,2-dihexadec-9-enoyl-sn-glycerol 3-phosphate [cytosol] -> ADP [cytosol] + H+ [cytosol] + Phosphate [cytosol] + 1,2-dihexadec-9-enoyl-sn-glycerol 3-phosphate [periplasm]. Phosphatidate transport via ABC system (n-C16:1, periplasm), encoded by WP_070068656.1 or WP_070069078.1 or WP_070069714.1.
- ATP [cytosol] + H2O [cytosol] + 1,2-dioctadecanoyl-sn-glycerol 3-phosphate [cytosol] -> ADP [cytosol] + H+ [cytosol] + Phosphate [cytosol] + 1,2-dioctadecanoyl-sn-glycerol 3-phosphate [periplasm]. Phosphatidate transport via ABC system (n-C18:0, periplasm), encoded by WP_070068656.1 or WP_070069078.1 or WP_070069714.1.
- ATP [cytosol] + H2O [cytosol] + 1,2-dioctadec-11-enoyl-sn-glycerol 3-phosphate [cytosol] -> ADP [cytosol] + H+ [cytosol] + Phosphate [cytosol] + 1,2-dioctadec-11-enoyl-sn-glycerol 3-phosphate [periplasm]. Phosphatidate transport via ABC system (n-C18:1, periplasm), encoded by WP_070068656.1 or WP_070069078.1 or WP_070069714.1.
- Sodium [periplasm] + Phenylacetic acid [periplasm] <-> Sodium [cytosol] + Phenylacetic acid [cytosol]. Phenylacetic acid transport via sodium symport MSF, encoded by WP_070070913.1.
- ATP [cytosol] + H2O [cytosol] + Phosphatidylethanolamine (didodecanoyl, n-C12:0) [cytosol] -> ADP [cytosol] + H+ [cytosol] + Phosphate [cytosol] + Phosphatidylethanolamine (didodecanoyl, n-C12:0) [periplasm]. Phosphatidylethanolamine transport via ABC system (n-C12:0, periplasm), encoded by WP_070068656.1 or WP_070069078.1 or WP_070069714.1.
- ATP [cytosol] + H2O [cytosol] + Phosphatidylethanolamine (ditetradecanoyl, n-C14:0) [cytosol] -> ADP [cytosol] + H+ [cytosol] + Phosphate [cytosol] + Phosphatidylethanolamine (ditetradecanoyl, n-C14:0) [periplasm]. Phosphatidylethanolamine transport via ABC system (n-C14:0, periplasm), encoded by WP_070068656.1 or WP_070069078.1 or WP_070069714.1.
- ATP [cytosol] + H2O [cytosol] + Phosphatidylethanolamine (ditetradec-7-enoyl, n-C14:1) [cytosol] -> ADP [cytosol] + H+ [cytosol] + Phosphate [cytosol] + Phosphatidylethanolamine (ditetradec-7-enoyl, n-C14:1) [periplasm]. Phosphatidylethanolamine transport via ABC system (n-C14:1, periplasm), encoded by WP_070068656.1 or WP_070069078.1 or WP_070069714.1.
- ATP [cytosol] + H2O [cytosol] + Phosphatidylethanolamine (dihexadecanoyl, n-C16:0) [cytosol] -> ADP [cytosol] + H+ [cytosol] + Phosphate [cytosol] + Phosphatidylethanolamine (dihexadecanoyl, n-C16:0) [periplasm]. Phosphatidylethanolamine transport via ABC system (n-C16:0, periplasm), encoded by WP_070068656.1 or WP_070069078.1 or WP_070069714.1.
- ATP [cytosol] + H2O [cytosol] + Phosphatidylethanolamine (dihexadec-9enoyl, n-C16:1) [cytosol] -> ADP [cytosol] + H+ [cytosol] + Phosphate [cytosol] + Phosphatidylethanolamine (dihexadec-9enoyl, n-C16:1) [periplasm]. Phosphatidylethanolamine transport via ABC system (n-C16:1, periplasm), encoded by WP_070068656.1 or WP_070069078.1 or WP_070069714.1.
- ATP [cytosol] + H2O [cytosol] + Phosphatidylethanolamine (dioctadecanoyl, n-C18:0) [cytosol] -> ADP [cytosol] + H+ [cytosol] + Phosphate [cytosol] + Phosphatidylethanolamine (dioctadecanoyl, n-C18:0) [periplasm]. Phosphatidylethanolamine transport via ABC system (n-C18:0, periplasm), encoded by WP_070068656.1 or WP_070069078.1 or WP_070069714.1.
- ATP [cytosol] + H2O [cytosol] + Phosphatidylethanolamine (dioctadec-11-enoyl, n-C18:1) [cytosol] -> ADP [cytosol] + H+ [cytosol] + Phosphate [cytosol] + Phosphatidylethanolamine (dioctadec-11-enoyl, n-C18:1) [periplasm]. Phosphatidylethanolamine transport via ABC system (n-C18:1, periplasm), encoded by WP_070068656.1 or WP_070069078.1 or WP_070069714.1.
- ATP [cytosol] + H2O [cytosol] + Phosphatidylglycerol (didodecanoyl, n-C12:0) [cytosol] -> ADP [cytosol] + H+ [cytosol] + Phosphate [cytosol] + Phosphatidylglycerol (didodecanoyl, n-C12:0) [periplasm]. Phosphatidylglycerol transport via ABC system (n-C12:0, periplasm), encoded by WP_070068656.1 or WP_070069078.1 or WP_070069714.1.
- ATP [cytosol] + H2O [cytosol] + Phosphatidylglycerol (ditetradecanoyl, n-C14:0) [cytosol] -> ADP [cytosol] + H+ [cytosol] + Phosphate [cytosol] + Phosphatidylglycerol (ditetradecanoyl, n-C14:0) [periplasm]. Phosphatidylglycerol transport via ABC system (n-C14:0, periplasm), encoded by WP_070068656.1 or WP_070069078.1 or WP_070069714.1.
- ATP [cytosol] + H2O [cytosol] + Phosphatidylglycerol (ditetradec-7-enoyl, n-C14:1) [cytosol] -> ADP [cytosol] + H+ [cytosol] + Phosphate [cytosol] + Phosphatidylglycerol (ditetradec-7-enoyl, n-C14:1) [periplasm]. Phosphatidylglycerol transport via ABC system (n-C14:1, periplasm), encoded by WP_070068656.1 or WP_070069078.1 or WP_070069714.1.
- ATP [cytosol] + H2O [cytosol] + Phosphatidylglycerol (dihexadecanoyl, n-C16:0) [cytosol] -> ADP [cytosol] + H+ [cytosol] + Phosphate [cytosol] + Phosphatidylglycerol (dihexadecanoyl, n-C16:0) [periplasm]. Phosphatidylglycerol transport via ABC system (n-C16:0, periplasm), encoded by WP_070068656.1 or WP_070069078.1 or WP_070069714.1.
- ATP [cytosol] + H2O [cytosol] + Phosphatidylglycerol (dihexadec-9-enoyl, n-C16:1) [cytosol] -> ADP [cytosol] + H+ [cytosol] + Phosphate [cytosol] + Phosphatidylglycerol (dihexadec-9-enoyl, n-C16:1) [periplasm]. Phosphatidylglycerol transport via ABC system (n-C16:1, periplasm), encoded by WP_070068656.1 or WP_070069078.1 or WP_070069714.1.
- ATP [cytosol] + H2O [cytosol] + Phosphatidylglycerol (dioctadecanoyl, n-C18:0) [cytosol] -> ADP [cytosol] + H+ [cytosol] + Phosphate [cytosol] + Phosphatidylglycerol (dioctadecanoyl, n-C18:0) [periplasm]. Phosphatidylglycerol transport via ABC system (n-C18:0, periplasm), encoded by WP_070068656.1 or WP_070069078.1 or WP_070069714.1.
- ATP [cytosol] + H2O [cytosol] + Phosphatidylglycerol (dioctadec-11-enoyl, n-C18:1) [cytosol] -> ADP [cytosol] + H+ [cytosol] + Phosphate [cytosol] + Phosphatidylglycerol (dioctadec-11-enoyl, n-C18:1) [periplasm]. Phosphatidylglycerol transport via ABC system (n-C18:1, periplasm), encoded by WP_070068656.1 or WP_070069078.1 or WP_070069714.1.
- ATP [cytosol] + H2O [cytosol] + Phosphatidylglycerophosphate (didodecanoyl, n-C12:0) [cytosol] -> ADP [cytosol] + H+ [cytosol] + Phosphate [cytosol] + Phosphatidylglycerophosphate (didodecanoyl, n-C12:0) [periplasm]. Phosphatidylglycerophosphate transport via ABC system (n-C12:0, periplasm), encoded by WP_070068656.1 or WP_070069078.1 or WP_070069714.1.
- ATP [cytosol] + H2O [cytosol] + Phosphatidylglycerophosphate (ditetradecanoyl, n-C14:0) [cytosol] -> ADP [cytosol] + H+ [cytosol] + Phosphate [cytosol] + Phosphatidylglycerophosphate (ditetradecanoyl, n-C14:0) [periplasm]. Phosphatidylglycerophosphate transport via ABC system (n-C14:0, periplasm), encoded by WP_070068656.1 or WP_070069078.1 or WP_070069714.1.
- ATP [cytosol] + H2O [cytosol] + Phosphatidylglycerophosphate (ditetradec-7-enoyl, n-C14:1) [cytosol] -> ADP [cytosol] + H+ [cytosol] + Phosphate [cytosol] + Phosphatidylglycerophosphate (ditetradec-7-enoyl, n-C14:1) [periplasm]. Phosphatidylglycerophosphate transport via ABC system (n-C14:1, periplasm), encoded by WP_070068656.1 or WP_070069078.1 or WP_070069714.1.
- ATP [cytosol] + H2O [cytosol] + Phosphatidylglycerophosphate (dihexadecanoyl, n-C16:0) [cytosol] -> ADP [cytosol] + H+ [cytosol] + Phosphate [cytosol] + Phosphatidylglycerophosphate (dihexadecanoyl, n-C16:0) [periplasm]. Phosphatidylglycerophosphate transport via ABC system (n-C16:0, periplasm), encoded by WP_070068656.1 or WP_070069078.1 or WP_070069714.1.
- ATP [cytosol] + H2O [cytosol] + Phosphatidylglycerophosphate (dihexadec-9-enoyl, n-C16:1) [cytosol] -> ADP [cytosol] + H+ [cytosol] + Phosphate [cytosol] + Phosphatidylglycerophosphate (dihexadec-9-enoyl, n-C16:1) [periplasm]. Phosphatidylglycerophosphate transport via ABC system (n-C16:1, periplasm), encoded by WP_070068656.1 or WP_070069078.1 or WP_070069714.1.
- ATP [cytosol] + H2O [cytosol] + Phosphatidylglycerophosphate (dioctadecanoyl, n-C18:0) [cytosol] -> ADP [cytosol] + H+ [cytosol] + Phosphate [cytosol] + Phosphatidylglycerophosphate (dioctadecanoyl, n-C18:0) [periplasm]. Phosphatidylglycerophosphate transport via ABC system (n-C18:0, periplasm), encoded by WP_070068656.1 or WP_070069078.1 or WP_070069714.1.
- ATP [cytosol] + H2O [cytosol] + Phosphatidylglycerophosphate (dioctadec-11-enoyl, n-C18:1) [cytosol] -> ADP [cytosol] + H+ [cytosol] + Phosphate [cytosol] + Phosphatidylglycerophosphate (dioctadec-11-enoyl, n-C18:1) [periplasm]. Phosphatidylglycerophosphate transport via ABC system (n-C18:1, periplasm), encoded by WP_070068656.1 or WP_070069078.1 or WP_070069714.1.
- H+ [periplasm] + L-Phenylalanine [periplasm] <-> H+ [cytosol] + L-Phenylalanine [cytosol]. L-phenylalanine reversible transport via proton symport (periplasm), encoded by WP_070068585.1 or WP_070070206.1.
- Sodium [periplasm] + Propionate (n-C3:0) [periplasm] -> Sodium [cytosol] + Propionate (n-C3:0) [cytosol]. Na+/Propionate symporter (periplasm), encoded by WP_070068776.1.
- H+ [periplasm] + Phenylpropanoate [periplasm] <-> H+ [cytosol] + Phenylpropanoate [cytosol]. 3-phenylpropionate transport via proton symport, reversible (periplasm), no gene assigned.
- ATP [cytosol] + H2O [cytosol] + L-Prolinylglycine [periplasm] -> ADP [cytosol] + H+ [cytosol] + Phosphate [cytosol] + L-Prolinylglycine [cytosol]. L-Prolinylglycine (Pro-Gly) transport via ABC system (periplasm), no gene assigned.
- H+ [periplasm] + L-Proline [periplasm] <-> H+ [cytosol] + L-Proline [cytosol]. L-proline reversible transport via proton symport (periplasm), encoded by WP_070068624.1.
- Sodium [periplasm] + L-Proline [periplasm] -> Sodium [cytosol] + L-Proline [cytosol]. Na+/Proline-L symporter (periplasm), encoded by WP_070068776.1.
- H+ [periplasm] + Putrescine [periplasm] -> H+ [cytosol] + Putrescine [cytosol]. Putrescine transport in via proton symport, encoded by WP_070068358.1.
- Pyridoxamine [periplasm] -> Pyridoxamine [cytosol]. Pyridoxamine import, no gene assigned.
- Pyridoxine [periplasm] -> Pyridoxine [cytosol]. Pyridoxine import, no gene assigned.
- ATP [cytosol] + H2O [cytosol] + Salmochelin-S4 [cytosol] -> ADP [cytosol] + H+ [cytosol] + Phosphate [cytosol] + Salmochelin-S4 [periplasm]. Salmochelin S4 transport via ABC system periplasm, no gene assigned.
- Sodium [periplasm] + L-Serine [periplasm] -> Sodium [cytosol] + L-Serine [cytosol]. L-serine via sodium symport (periplasm), encoded by WP_070070134.1.
- H+ [periplasm] + Shikimate [periplasm] -> H+ [cytosol] + Shikimate [cytosol]. Shikimate transport in via proton symport (periplasm), encoded by WP_070070835.1 or WP_070071028.1.
- ATP [cytosol] + H2O [cytosol] + Sulfite [periplasm] -> ADP [cytosol] + H+ [cytosol] + Phosphate [cytosol] + Sulfite [cytosol]. Sulfite transport via ABC system (periplasm), encoded by WP_070068677.1 and WP_070068678.1 and WP_070068679.1 and WP_070069526.1.
- 2 H+ [periplasm] + Succinate [periplasm] -> 2 H+ [cytosol] + Succinate [cytosol]. Succinate transport via proton symport (2 H) (periplasm), encoded by WP_070070542.1.
- Phosphoenolpyruvate [cytosol] + Sucrose [periplasm] -> Pyruvate [cytosol] + Sucrose 6-phosphate [cytosol]. Sucrose transport via PEP:Pyr  (periplasm), no gene assigned.
- ATP [cytosol] + H2O [cytosol] + Sulfoacetate [periplasm] -> ADP [cytosol] + H+ [cytosol] + Phosphate [cytosol] + Sulfoacetate [cytosol]. Sulfoacetate transport via ABC system (periplasm), encoded by WP_070069047.1 and WP_070069821.1 and WP_070069822.1.
- Trans 4 Hydroxycinnamate [periplasm] <-> Trans 4 Hydroxycinnamate [cytosol]. T4HCINNM transport via diffusion  periplasm, no gene assigned.
- ATP [cytosol] + H2O [cytosol] + Taurine [periplasm] -> ADP [cytosol] + H+ [cytosol] + Phosphate [cytosol] + Taurine [cytosol]. Taurine transport via ABC system (periplasm) (EC 3.6.3.36), encoded by WP_070069819.1 and WP_070069821.1 and WP_070069822.1.
- ATP [cytosol] + H2O [cytosol] + Thiamin [periplasm] -> ADP [cytosol] + H+ [cytosol] + Phosphate [cytosol] + Thiamin [cytosol]. Thiamine transport via ABC system (periplasm), no gene assigned.
- Phosphoenolpyruvate [cytosol] + Trehalose [periplasm] -> Pyruvate [cytosol] + Alpha,alpha'-Trehalose 6-phosphate [cytosol]. Trehalose transport via PEP:Pyr PTS (periplasm) (EC 2.7.1.69), no gene assigned.
- H+ [periplasm] + L-Tryptophan [periplasm] <-> H+ [cytosol] + L-Tryptophan [cytosol]. L-tryptophan reversible transport via proton symport (periplasm), encoded by WP_070070206.1.
- H+ [periplasm] + L-Tyrosine [periplasm] <-> H+ [cytosol] + L-Tyrosine [cytosol]. L-tyrosine reversible transport via proton symport (periplasm), encoded by WP_070068585.1 or WP_070070206.1.
- H+ [periplasm] + 4-Hydroxybenzoate [periplasm] <-> 4-Hydroxybenzoate [cytosol] + H+ [cytosol]. UHBZ1t LPAREN pp RPAREN, encoded by WP_070069200.1.
- H+ [periplasm] + Uracil [periplasm] -> H+ [cytosol] + Uracil [cytosol]. Uracil transport in via proton symport (periplasm), encoded by WP_070071053.1.
- H+ [periplasm] + L-Valine [periplasm] <-> H+ [cytosol] + L-Valine [cytosol]. L-valine reversible transport via proton symport (periplasm), encoded by WP_070070776.1.
- H+ [periplasm] + Vanillate [periplasm] <-> H+ [cytosol] + Vanillate [cytosol]. Vanillateproton symport transport, encoded by WP_070071142.1.
- H+ [periplasm] + Vanillin [periplasm] <-> H+ [cytosol] + Vanillin [cytosol]. Vanillinproton symport transport, encoded by WP_070071142.1.
- H+ [periplasm] + Xanthine [periplasm] -> H+ [cytosol] + Xanthine [cytosol]. Xanthine transport in via proton symport (periplasm), encoded by WP_070068491.1.
- L-Arabinose [periplasm] + H+ [periplasm] <-> L-Arabinose [cytosol] + H+ [cytosol]. L-arabinose transport via proton symport (periplasm), encoded by WP_070070135.1.
- L-Arabinose [cytosol] + H+ [periplasm] -> H+ [cytosol] + L-Arabinose [periplasm]. L-arabinose transport via proton antiport (periplasm), encoded by WP_070068886.1.
- Ornithine [cytosol] + L-Arginine [periplasm] <-> L-Arginine [cytosol] + Ornithine [periplasm]. Arginine/ornithine antiporter (periplasm), encoded by WP_070070153.1.
- L-Arginine [cytosol] + H+ [periplasm] -> H+ [cytosol] + L-Arginine [periplasm]. L-arginine transport out via proton antiport (cytoplasm to periplasm), encoded by WP_070069486.1.
- ATP [cytosol] + H2O [cytosol] + L-Cysteine [periplasm] -> ADP [cytosol] + L-Cysteine [cytosol] + H+ [cytosol] + Phosphate [cytosol]. L-cysteine uptake via ABC system (periplasm) (EC 3.6.3.21), encoded by WP_070070314.1 and WP_070070315.1 and WP_081409237.1.
- L-Cysteine [cytosol] -> L-Cysteine [periplasm]. L-cysteine export via facilitated transport, encoded by WP_070070501.1.
- H+ [periplasm] + D Arabinose [periplasm] -> H+ [cytosol] + D Arabinose [cytosol]. D-arabinose transport via proton symport (periplasm), encoded by WP_070070135.1 or WP_070070900.1.
- H+ [periplasm] + D Arabinose [cytosol] -> H+ [cytosol] + D Arabinose [periplasm]. D-arabinose transport via proton antiport (periplasm), encoded by WP_070068886.1.
- H+ [periplasm] + L-Lysine [periplasm] -> H+ [cytosol] + L-Lysine [cytosol]. L-lysine transport in via proton symport (periplasm), encoded by WP_070068493.1.
- L-Lysine [cytosol] + H+ [periplasm] -> H+ [cytosol] + L-Lysine [periplasm]. L-lysine transport out via proton antiport (cytoplasm to periplasm), encoded by WP_070069079.1 or WP_070069486.1.
- L-Threonine [cytosol] + H+ [periplasm] -> H+ [cytosol] + L-Threonine [periplasm]. L-threonine efflux transport via proton antiport (periplasm), encoded by WP_070069533.1 or WP_070070983.1.
- Sodium [periplasm] + L-Threonine [periplasm] -> Sodium [cytosol] + L-Threonine [cytosol]. L-threonine  via sodium symport (periplasm), encoded by WP_070070134.1.

Genes: WP_070069200.1, WP_070068378.1, WP_070070177.1, WP_081409153.1, WP_070070501.1, WP_070070542.1, WP_070070913.1, WP_070068491.1, WP_070069246.1, WP_070068448.1, WP_070068902.1, WP_070070135.1, WP_070068886.1, WP_070070153.1, WP_070069486.1, WP_070068379.1, WP_070068380.1, WP_070068381.1, WP_070068382.1, WP_081409265.1, WP_070069047.1, WP_070069821.1, WP_070069822.1, WP_070069549.1, WP_070068383.1, WP_070070707.1, WP_070070468.1, WP_070070389.1, WP_070068624.1, WP_070068677.1, WP_070068678.1, WP_070068679.1, WP_070069526.1, WP_070070314.1, WP_070070315.1, WP_081409237.1, WP_070070900.1, WP_070070075.1, WP_070069819.1, WP_070068413.1, WP_070071015.1, WP_070068467.1, WP_070070023.1, WP_070070116.1, WP_070070117.1, WP_070070119.1, WP_070070115.1, WP_070070346.1, WP_070070988.1, WP_070070206.1, WP_070069335.1, WP_070070983.1, WP_070070776.1, WP_070068588.1, WP_070068366.1, WP_070070211.1, WP_070068656.1, WP_070069078.1, WP_070069714.1, WP_070068493.1, WP_070069079.1, WP_070069468.1, WP_070070254.1, WP_070070257.1, WP_070068885.1, WP_070070551.1, WP_070068585.1, WP_070068776.1, WP_070068358.1, WP_070070134.1, WP_070070835.1, WP_070071028.1, WP_070069533.1, WP_070071053.1, WP_070071142.1

Subsystem: Transport, Inner Membrane